Glycerol degradation via glycerol kinase pathway in Granulicella sibirica

Class: Polyol metabolism. Proteins placed by automatic annotation (unreviewed entries).

Sub-pathway: sn-glycerol 3-phosphate from glycerol
Step 1 of 1: glycerol kinase (EC 2.7.1.30). Genes: glpK (GRAN_1246, A0A4Q0T896)
  glycerol + ATP = sn-glycerol 3-phosphate + ADP + H(+) [RHEA:21644]
